Carbohydrate metabolism > nucleotide sugar biosynthesis > GDP-D-mannose biosynthesis > GDP-D-mannose pyrophosphohydrolase (NUDT9)
Saccharum spontaneum, MapMan bin assignment (PLAZA 5.0)

Identifier: 3.13.1.3
Parent bin: Carbohydrate metabolism > nucleotide sugar biosynthesis > GDP-D-mannose biosynthesis

Genes assigned to this bin (3):
- Sspon.07G0014960-1A
- Sspon.07G0014960-3D
- Sspon.07G0014960-2C
